# Starch and sucrose metabolism - Pseudomonas serboccidentalis
KEGG pathway plis00500
Organism: Pseudomonas serboccidentalis (Prokaryotes > Bacteria > other Gammaproteobacteria > Pseudomonas)
Genes are placed on KEGG's reference pathway by orthology. The organism may not use every step.
Only part of this genome's gene assignments is listed here.
Class: Metabolism > Carbohydrate metabolism

Trehalose biosynthesis, D-glucose-1P => trehalose (module M00565, partly present)
(1) D-Glucose 1-phosphate => ADP-glucose. Reaction R00948.
(2) ADP-glucose => Amylose. ADP-glucose + Amylose <=> ADP + Amylose (R02421, EC 2.4.1.21). Catalysed by starch synthase: glgA (NN484_25355).
(3) Amylose <=> Starch (R02110, EC 2.4.1.18). Catalysed by 1,4-alpha-glucan branching enzyme: glgB (NN484_26795).
(4) Starch => Maltodextrin. Starch + n H2O <=> (n+1) Maltodextrin (R11261, EC 3.2.1.68). Catalysed by isoamylase: glgX (NN484_25330).
(5) Maltodextrin <=> 1-alpha-D-[(1->4)-alpha-D-Glucosyl](n-1)-alpha-D-glucopyranoside. Reaction R01824.
(6) 1-alpha-D-[(1->4)-alpha-D-Glucosyl](n-1)-alpha-D-glucopyranoside => alpha,alpha-Trehalose. 1-alpha-D-[(1->4)-alpha-D-Glucosyl](n-1)-alpha-D-glucopyranoside + H2O <=> alpha,alpha-Trehalose + Maltodextrin (R11256, EC 3.2.1.141). Catalysed by maltooligosyltrehalose trehalohydrolase: treZ (NN484_25350).

Glycogen degradation, glycogen => glucose-6P (module M00855, partly present)
(1) Starch => D-Glucose 1-phosphate. Starch + Orthophosphate <=> Amylose + D-Glucose 1-phosphate (R02111, EC 2.4.1.1). Catalysed by glycogen phosphorylase: NN484_14025; 4-alpha-glucanotransferase: malQ (NN484_25345).
(2) D-Glucose 1-phosphate <=> D-Glucose 6-phosphate (R08639, EC 5.4.2.2). Catalysed by phosphoglucomutase: pgm (NN484_24230).

Further reactions
* D-Glucose 1-phosphate => UDP-glucose. UTP + D-Glucose 1-phosphate <=> Diphosphate + UDP-glucose (R00289, EC 2.7.7.9). Catalysed by UTP--glucose-1-phosphate uridylyltransferase: galU (NN484_10065), galU (NN484_18140).
* D-Glucose 1-phosphate => CDP-glucose. CTP + D-Glucose 1-phosphate <=> Diphosphate + CDP-glucose (R00956, EC 2.7.7.33). Catalysed by glucose-1-phosphate cytidylyltransferase: rfbF (NN484_19230).
* D-Glucose => D-Glucose 6-phosphate. ATP + D-Glucose <=> ADP + D-Glucose 6-phosphate (R00299, EC 2.7.1.2). Catalysed by glucokinase: NN484_14870.
* D-Glucose 6-phosphate <=> D-Fructose 6-phosphate (R00771, EC 5.3.1.9). Catalysed by glucose-6-phosphate isomerase: pgi (NN484_11965).
* Cellobiose => D-Glucose. Cellobiose + H2O <=> 2 D-Glucose (R00306, EC 3.2.1.21). Catalysed by beta-glucosidase: bglX (NN484_03045).
* Cellodextrin => Cellobiose + D-Glucose. Cellodextrin + (n-2) H2O <=> (n-2) D-Glucose + Cellobiose (R02887, EC 3.2.1.21). Catalysed by beta-glucosidase: bglX.
* Starch <=> Dextrin + Maltose (R02112, EC 3.2.1.1). Catalysed by maltose alpha-D-glucosyltransferase / alpha-amylase: treS (NN484_26790).
* Maltose <=> alpha,alpha-Trehalose (R01557, EC 5.4.99.16). Catalysed by maltose alpha-D-glucosyltransferase / alpha-amylase: treS.
* Maltose => D-Glucose + Amylose. Amylose + n D-Glucose <=> n Maltose (R05196, EC 2.4.1.25). Catalysed by 4-alpha-glucanotransferase: malQ.
* Maltodextrin => Maltose. Maltodextrin + H2O <=> Maltose (R11262, EC 3.2.1.1). Catalysed by maltose alpha-D-glucosyltransferase / alpha-amylase: treS.
* beta-D-Glucoside => D-Glucose. beta-D-Glucoside + H2O <=> D-Glucose + ROH (R03527, EC 3.2.1.21). Catalysed by beta-glucosidase: bglX.
